4-aminobutanoate degradation IV

Organism: Linum usitatissimum
Source: FlaxCyc enzyme list, placed on PMN pathways by enzyme name (computationally predicted pathway/genome database)

Reaction steps:
1. 4-aminobutanoate + pyruvate => succinate semialdehyde + L-alanine (EC 2.6.1.96; RXN-6902)
   enzyme: gamma aminobutyrate transaminase, encoded by LUS10010465.G, LUS10003810.G
2. succinate semialdehyde + H2O + NAD+ => succinate + NADH + 2 H+ (EC 1.2.1.24; SUCCINATE-SEMIALDEHYDE-DEHYDROGENASE-RXN)
   enzyme: succinate semialdehyde dehydrogenase (NAD+), encoded by LUS10001845.G, LUS10002132.G

Genes (4): LUS10010465.G, LUS10003810.G, LUS10001845.G, LUS10002132.G

Identifier: PWY-6473
Synonyms: GABA metabolism during fruit ripening; 4-aminobutyrate degradation IV; 4-aminobutanoic acid degradation IV
Pathway class: 4-Aminobutanoate Degradation
Evidence in the reference record: computational

Summary (from the reference record of this pathway):
General background: 4-aminobutyrate (syn. γ-aminobutyrate - GABA), a non-protein amino acid represents an important component of the free amino acid pool in plants [PMID 10529826]. It has been demonstrated that GABA is involved in many physiological incidents in plants such as stress protection, contribution to C:N balance, regulation of cytosolic pH, defense against pathogens, and a role of osmoregulation in the cell (for comprehensive review see [PMID 15003233]. In addition a new role has been attributed to GABA, the role of a signaling compound involved in plant glutamate regulation [PMID 14624837] [PMID 15003233]. About the pathway: The degradation of γ:-aminobutyrate (also referred to as GABA shunt) comprises basically three enzymatic steps, a decarboyxlation step from glutamate (compare L-glutamate degradation IV), a transamination step that converts GABA into succinic semialdehyde followed by a dehydrogenase that forms succinate. Succinate than may enter the TCA cycle II (plants and fungi) which is a central component of carbohydrate metabolism. The following enzyme, succinic semialdehyde dehydrogenase (SSADH) can catalyze the turnover of the semialdehyde to succinate either using NAD or NADP as cofactors. So far only the NAD-dependent succinic semialdehyde dehydrogenase has been identified and characterized in <Arabidopsis thaliana [PMID 12740438] [PMID 10517851]. Arabiodpsis mutants deficient in SSADH are characterized by the accumulation of reactive oxygen intermediates (ROI) that causes necrotic lesions and dwarfism. Moreover these plants accumulate γ-hydroxybutyrate a side product which may be the reason for observed aberrant phenotypes indicating a possible relationship between GABA shunt and the occurrence of ROI [PMID 15642352]. About This Pathway 4-aminobutanoate is a neurotransmitter inhibitor and is known to lower the blood pressure in humans [PMID 12627188]. The foods containing 4-aminobutanoate or GABA receives a lot of attention due to their known human health benefits. Wheat germ, wine and chocolate are some of the food products containing 4-aminobutanoate. Several plants synthesize GABA under stress conditions such as anaerobic conditions, low pH, low or high temperatures, darkness, and mechanical manipulation. GABA in plants provides protection against oxidative stress, and is also involved in pollen growth and development. Solanum lycopersicum plants have relatively higher levels of GABA [PMID 17955994], the molecular mechanism underlying GABA accumulation and catabolism is only now being revealed with several enzymes in this pathways being cloned and characterized [PMID 18713763]. It is currently assumed that the main GABA transaminase in plants utilizes pyruvate rather than 2-ketoglutarate. In Arabidopsis thaliana, only the AT3G22200-LER gene, which encodes a pyruvate-dependent transminase (GABA-TP), have been isolated. In an in vitro study, recombinant Arabidopsis GABA-TP used pyruvate and glyoxylate but not 2;-ketoglutarate as an amine acceptor. The GABA contents in flowers of an Arabidopsis GABA-TP-disrupted mutant were 100-fold higher than those measured in wild-type plants [PMID 12859897]. Transaminase activity has also been studied in soybean seeds, rice roots, tobacco leaves, radish mature leaves, tomato leaves and potato tubers, and in all of these cases, pyruvate-dependent activities were 1.2-19 times higher than 2-ketoglutarate-dependent activities [PMID 16658005, 16663565]. The dehydrogenases studied from plants so far appear to prefer NAD [PMID 18713763].
